Protein export - Tropicibacter oceani
KEGG pathway try03060
Organism: Tropicibacter oceani (Prokaryotes > Bacteria > Alphaproteobacteria > Tropicibacter)
The steps and any description are KEGG's general ones. This genome's genes are matched to them by orthology.
Class: Genetic Information Processing > Folding, sorting and degradation

Genes
- secY (QF118_06775): preprotein translocase subunit SecY [K03076]
- secE (QF118_06545): preprotein translocase subunit SecE [K03073]
- secG (QF118_15840): preprotein translocase subunit SecG [K03075]
- secD (QF118_15215): protein translocase subunit SecD [K03072]
- secF (QF118_15210): protein translocase subunit SecF [K03074]
- yajC (QF118_15220): preprotein translocase subunit YajC [K03210]
- yidC (QF118_06885): membrane protein insertase YidC [K03217]
- secA (QF118_01815): preprotein translocase subunit SecA [K03070; EC 7.4.2.8]
- secB (QF118_03220): protein-export chaperone SecB [K03071]
- ffh (QF118_01585): signal recognition particle protein [K03106; EC 3.6.5.4]
- ffs (QF118_08265): signal recognition particle sRNA small type [K01983]
- ftsY (QF118_09555): signal recognition particle-docking protein FtsY [K03110]
- QF118_14295: twin-arginine translocase TatA/TatE family subunit [K03116]
- tatB (QF118_14290): Sec-independent protein translocase protein TatB [K03117]
- QF118_14285: twin-arginine translocase subunit TatC [K03118]
- lepB (QF118_05165): signal peptidase I [K03100; EC 3.4.21.89]
- lspA (QF118_00415): signal peptidase II [K03101; EC 3.4.23.36]
